# KRT25
Organism: Homo sapiens
Evidence: text mining, prediction, high-throughput screens or automatic expansion of pathway diagrams; not curated as such by hand
Identifier: Q7Z3Z0
Protein name: Keratin, type I cytoskeletal 25

Text-mined or predicted regulation:
- Transcription factors without a cited paper, each regulates transcription of KRT25: CTCF, E2F1 [PAZAR, DoRothEA confidence D]